diacylglycerol and triacylglycerol biosynthesis

Organism: Boechera stricta
Source: BstrictaCyc enzyme list, placed on PMN pathways by enzyme name (computationally predicted pathway/genome database)

Identifier: TRIGLSYN-PWY
Synonyms: triglyceride biosynthesis; Kennedy pathway; TAG biosynthesis
Pathway class: Fatty Acid and Lipid Biosynthesis
Linked pathways: a triacyl-sn-glycerol -> triacylglycerol degradation
Evidence in the reference record: experimental
References: PMID 22910056, 16135509, 2542283, 19150427

Summary (from the reference record of this pathway):
Triacylglycerol (TAG) is the major lipid reserve in plants and animals. The assembly of TAG occurs in the endoplasmic reticulum (ER). Four consecutive reactions are catalyzed by ER membrane bound enzymes. The two intermediates, phosphatidate and 1,2-diacylglycerol, are also substrates for the synthesis of membrane lipids glycosylglycerides and phosphoglycerides. Thus, the last step in the pathway, catalyzed by diacylglycerol acyltransferase, is the only dedicated step in triacylglycerol synthesis. The traditional Kennedy pathway does not include the reaction (EC 2.3.1.158, phospholipid:diacylglycerol acyltransferase, PDAT) where phospholipid is utilized as the acyl donor in TAG formation. The role of the PDAT route in TAG biosynthesis was clearly shown in yeast[PMID 10829075]. PDAT activity in plants was demonstrated in a few oil seed plants including caster bean[PMID 10829075]. The caster bean seeds have a high content of ricinoleat in the seed oil. Ricinoleat and other unusual fatty acids are modified from acyl groups linked to phospholipids, and transferred to TAG afterwards. PDAT was proposed playing an important role in the last step. However, the contribution of PDAT to TAG biosynthesis in other plants is not clear. Overexpressing or knockout of the Arabidopsis PDAT had no effect on TAG biosynthesis[PMID 15247387, 15907694]. The constitution of different species of saturated and unsaturated fatty acids at the sn-1, sn-2, and sn-3 positions of the glycerol backbone varies among different plants, and is determined by substrate specificities of the three acyltransferases involved in this pathway. The composition of distinct fatty acids in TAG determines the quality and property of lipids of different plants, and also contributes to cold temperature sensitivity of different plants.

Reactions in order:
1. an acyl-CoA + sn-glycerol 3-phosphate => a 2-lysophosphatidate + coenzyme A (EC 2.3.1.15; RXN-1381)
   enzyme: acyl-CoA:sn-glycerol-3-phosphate 1-O-acyltransferase, encoded by Bostr.19424s1066, Bostr.16335s0069, Bostr.19424s1074, Bostr.10064s0065, Bostr.4824s0009, Bostr.23794s0262, Bostr.25219s0304, Bostr.26833s0176, Bostr.13129s0365, Bostr.3359s0135, Bostr.5325s0082
2. an acyl-CoA + a 2-lysophosphatidate => a phosphatidate + coenzyme A (EC 2.3.1.51; RXN-1623)
   enzyme: acyl-CoA:1-acyl-sn-glycerol-3-phosphate 2-O-acyltransferase, encoded by Bostr.3288s0150, Bostr.7867s0221, Bostr.19424s0772, Bostr.7867s0910, Bostr.7867s0913, Bostr.29223s0008, Bostr.26675s0066, Bostr.20903s0017
3. H2O + a phosphatidate => phosphate + a 1,2-diacyl-sn-glycerol (EC 3.1.3.4; PHOSPHATIDATE-PHOSPHATASE-RXN)
   enzyme: phosphatidate phosphatase, encoded by Bostr.19424s0843, Bostr.7867s0037, Bostr.25375s0026, Bostr.22252s0114, Bostr.7128s0123, Bostr.7903s0052, Bostr.20903s0091, Bostr.6864s0154, Bostr.1460s0178, Bostr.3148s0202
   follows step 4
4. CTP + a 1,2-diacyl-sn-glycerol => CDP + a phosphatidate + H+ (EC 2.7.1.174; RXN-12959)
   no enzyme is linked to this step in the database
5. 2 1,2-diacyl-sn-glycerol <=> a triacyl-sn-glycerol + a 2-acylglycerol (EC 2.3.1; RXN-12383)
   no enzyme is linked to this step in the database
   follows step 3
6. a phosphatidylcholine + a 1,2-diacyl-sn-glycerol => a triacyl-sn-glycerol + a 2-lysophosphatidylcholine (EC 2.3.1.158; RXN-1641)
   enzyme: Phospholipid:diacylglycerol acyltransferase, encoded by Bostr.0556s0774, Bostr.26675s0353, Bostr.2902s0098
   follows step 3
7. a 1,2-diacyl-sn-glycerol + an acyl-CoA => a triacyl-sn-glycerol + coenzyme A (EC 2.3.1.20; DIACYLGLYCEROL-O-ACYLTRANSFERASE-RXN)
   enzyme: acyl-CoA:diacylglycerol acyltransferase, encoded by Bostr.10273s0142, Bostr.18351s0404, Bostr.0556s0774, Bostr.9638s0048, Bostr.12722s0018, Bostr.18473s0028, Bostr.18473s0029, Bostr.18473s0030, Bostr.15654s0003, Bostr.23794s0172, Bostr.23794s0173, Bostr.23794s0171, Bostr.6864s0093, Bostr.26833s0942, Bostr.26833s0943, Bostr.13404s0035, Bostr.2902s0013, Bostr.2902s0012, Bostr.2902s0098
   follows step 3

Genes (49): Bostr.19424s1066, Bostr.16335s0069, Bostr.19424s1074, Bostr.10064s0065, Bostr.4824s0009, Bostr.23794s0262, Bostr.25219s0304, Bostr.26833s0176, Bostr.13129s0365, Bostr.3359s0135, Bostr.5325s0082, Bostr.3288s0150, Bostr.7867s0221, Bostr.19424s0772, Bostr.7867s0910, Bostr.7867s0913, Bostr.29223s0008, Bostr.26675s0066, Bostr.20903s0017, Bostr.19424s0843, Bostr.7867s0037, Bostr.25375s0026, Bostr.22252s0114, Bostr.7128s0123, Bostr.7903s0052, Bostr.20903s0091, Bostr.6864s0154, Bostr.1460s0178, Bostr.3148s0202, Bostr.0556s0774, Bostr.26675s0353, Bostr.2902s0098, Bostr.10273s0142, Bostr.18351s0404, Bostr.9638s0048, Bostr.12722s0018, Bostr.18473s0028, Bostr.18473s0029, Bostr.18473s0030, Bostr.15654s0003, Bostr.23794s0172, Bostr.23794s0173, Bostr.23794s0171, Bostr.6864s0093, Bostr.26833s0942, Bostr.26833s0943, Bostr.13404s0035, Bostr.2902s0013, Bostr.2902s0012
